L-proline degradation into L-glutamate in Ustilago trichophora

Class: Amino-acid degradation. Proteins placed by automatic annotation (unreviewed entries).

Sub-pathway: L-glutamate from L-proline
Step 2 of 2: L-glutamate gamma-semialdehyde dehydrogenase (EC 1.2.1.88). Genes: UTRI_01116_B (A0A5C3DTR9), UTRI_01116 (A0A5C3DW49)
  L-glutamate 5-semialdehyde + NAD(+) + H2O = L-glutamate + NADH + 2 H(+) [RHEA:30235]
